Pathway: Ubiquinone and other terpenoid-quinone biosynthesis - Sinorhizobium kummerowiae
KEGG pathway skm00130
Organism: Sinorhizobium kummerowiae (Prokaryotes > Bacteria > Alphaproteobacteria > Sinorhizobium)
Derived from the reference map by orthology, which does not show that the pathway is active here.
Class: Metabolism > Metabolism of cofactors and vitamins

## Ubiquinone biosynthesis, prokaryotes, chorismate (+ polyprenyl-PP) => ubiquinol (module M00117, partly present)
(1) Chorismate <=> 4-Hydroxybenzoate. Reaction R01302. No gene is listed for this step.
(2) 4-Hydroxybenzoate + all-trans-Polyprenyl diphosphate => 4-Hydroxy-3-polyprenylbenzoate. all-trans-Polyprenyl diphosphate + 4-Hydroxybenzoate <=> 4-Hydroxy-3-polyprenylbenzoate + Diphosphate (R05000, EC 2.5.1.39). Catalysed by 4-hydroxybenzoate polyprenyltransferase: ubiA (PZL22_004473).
(3) 4-Hydroxy-3-polyprenylbenzoate => 2-Polyprenylphenol. 2-Polyprenylphenol + CO2 <=> 4-Hydroxy-3-polyprenylbenzoate (R04985, EC 4.1.1.98). Catalysed by flavin prenyltransferase: PZL22_000912.
(4) 2-Polyprenylphenol => 2-Polyprenyl-6-hydroxyphenol. Reaction R08768. No gene is listed for this step.
(5) 2-Polyprenyl-6-hydroxyphenol => 2-Polyprenyl-6-methoxyphenol. 2-Polyprenyl-6-hydroxyphenol + S-Adenosyl-L-methionine <=> 2-Polyprenyl-6-methoxyphenol + S-Adenosyl-L-homocysteine (R08769, EC 2.1.1.222). Catalysed by 2-polyprenyl-6-hydroxyphenyl methylase / 3-demethylubiquinone-9 3-methyltransferase: ubiG (PZL22_002916).
(6) 2-Polyprenyl-6-methoxyphenol => 2-Methoxy-6-all-trans-polyprenyl-1,4-benzoquinol. 2-Polyprenyl-6-methoxyphenol + Oxygen <=> 2-Methoxy-6-all-trans-polyprenyl-1,4-benzoquinol + H2O (R12658, EC 1.14.13.-). Catalysed by 2-octaprenyl-6-methoxyphenol hydroxylase: PZL22_001847, PZL22_003458.
(7) 2-Methoxy-6-all-trans-polyprenyl-1,4-benzoquinol => 5-Methoxy-2-methyl-3-(all-trans-polyprenyl)benzene-1,4-diol. S-Adenosyl-L-methionine + 2-Methoxy-6-all-trans-polyprenyl-1,4-benzoquinol <=> S-Adenosyl-L-homocysteine + 5-Methoxy-2-methyl-3-(all-trans-polyprenyl)benzene-1,4-diol (R09737, EC 2.1.1.201). Catalysed by demethylmenaquinone methyltransferase / 2-methoxy-6-polyprenyl-1,4-benzoquinol methylase: ubiE (PZL22_003981).
(8) 5-Methoxy-2-methyl-3-(all-trans-polyprenyl)benzene-1,4-diol => 3-Demethylubiquinol. Reaction R12067. No gene is listed for this step.
(9) 3-Demethylubiquinol => Ubiquinol. S-Adenosyl-L-methionine + 3-Demethylubiquinol <=> S-Adenosyl-L-homocysteine + Ubiquinol (R12657, EC 2.1.1.64). Catalysed by 2-polyprenyl-6-hydroxyphenyl methylase / 3-demethylubiquinone-9 3-methyltransferase: ubiG.

## Further reactions
  Demethylmenaquinol => Menaquinol. Demethylmenaquinol + S-Adenosyl-L-methionine <=> Menaquinol + S-Adenosyl-L-homocysteine (R09736, EC 2.1.1.163). Catalysed by demethylmenaquinone methyltransferase / 2-methoxy-6-polyprenyl-1,4-benzoquinol methylase: ubiE.
  Phylloquinone => Phylloquinol. Phylloquinone + NADH + H+ <=> Phylloquinol + NAD+ (R03816, EC 1.6.5.2). Catalysed by NAD(P)H dehydrogenase (quinone): PZL22_003232; NAD(P)H dehydrogenase (quinone): wrbA (PZL22_005279), wrbA (PZL22_001808); NAD(P)H dehydrogenase (quinone): PZL22_002417.
  Menaquinone => Menaquinol. Menaquinone + H+ + NADH <=> Menaquinol + NAD+ (R02964, EC 1.6.5.2). Catalysed by NAD(P)H dehydrogenase (quinone): PZL22_003232; NAD(P)H dehydrogenase (quinone): wrbA; NAD(P)H dehydrogenase (quinone): PZL22_002417.
  3-(4-Hydroxyphenyl)pyruvate => Homogentisate. 3-(4-Hydroxyphenyl)pyruvate + Oxygen <=> Homogentisate + CO2 (R02521, EC 1.13.11.27). Catalysed by 4-hydroxyphenylpyruvate dioxygenase: hppD (PZL22_003261).
  2-Polyprenyl-6-methoxyphenol + Oxygen <=> 2-Polyprenyl-6-methoxy-1,4-benzoquinone + H2O (R08773, EC 1.14.13.-). Catalysed by 2-octaprenyl-6-methoxyphenol hydroxylase: PZL22_001847, PZL22_003458.
  2-Polyprenyl-6-methoxy-1,4-benzoquinone + S-Adenosyl-L-methionine <=> 2-Polyprenyl-3-methyl-6-methoxy-1,4-benzoquinone + S-Adenosyl-L-homocysteine (R08774). Catalysed by demethylmenaquinone methyltransferase / 2-methoxy-6-polyprenyl-1,4-benzoquinol methylase: ubiE.
